Gut microbiome atlas model msp_1145: Citrate cycle (TCA cycle)
Organism: unclassified Lachnospiraceae (metagenomic species pangenome msp_1145)
8 reactions.
The model file names no subsystems; reactions are grouped by the subsystem or pathway that their identifiers have in BiGG, VMH, KEGG or MetaCyc, so a group may be only a fragment of its pathway.

- H+ + Oxalosuccinate => CO2 + 2-Oxoglutarate in the cytosol. Oxalosuccinate:NADP+ oxidoreductase (decarboxylating) (EC 1.1.1.42), no gene assigned.
- ATP + Pyruvate + H2CO3 <=> ADP + Phosphate + Oxaloacetate + H+ in the cytosol. Pyruvate:carbon-dioxide ligase (ADP-forming) (EC 6.4.1.1), no gene assigned.
- H2O + Acetyl-CoA + Oxaloacetate => CoA + H+ + Citrate in the cytosol. Citrate oxaloacetate-lyase ((pro-3S)-CH2COO- -> acetyl-CoA) (EC 2.3.3.1, 2.3.3.3, 4.1.3.7), no gene assigned.
- Citrate <=> H2O + cis-Aconitate in the cytosol. citrate hydro-lyase (EC 4.2.1.3, 4.2.1.4), no gene assigned.
- Isocitrate <=> H2O + cis-Aconitate in the cytosol. isocitrate hydro-lyase (EC 4.2.1.3), no gene assigned.
- L-Malate <=> H2O + Fumarate in the cytosol. (S)-Malate hydro-lyase (EC 4.2.1.2), no gene assigned.
- Succinate + Q <=> Fumarate + QH2 in the cytosol. Succinate:ubiquinone oxidoreductase (EC 1.3.5.1), no gene assigned.
- NADPH + H+ + Oxalosuccinate => NADP + Isocitrate in the cytosol. Isocitrate:NADP+ oxidoreductase (decarboxylating) (EC 1.1.1.42), no gene assigned.